Pyrimidine biosynthesis in Pyrococcus abyssi GE5 Orsay

Genome GCF_000195935.2 (Euryarchaeota); 9 of 10 orthologous groups present.

- PyrB, Asparta (COG0540; Hte carbamoyltransferase, catalytic subunit): PAB_RS07120 (WP_010868442.1, 308 aa)
- AllB, Dihydroorotase (COG0044; EC 3.5.2.3): PAB_RS09490 (WP_010868871.1, 404 aa)
- PyrD, Dihydroorotate dehydrogenase (COG0167; EC 1.3.5.2): PAB_RS03445 (WP_048146595.1, 299 aa)
- PyrE, Orotate phosphoribosyltransferase (COG0461; EC 2.4.2.10): PAB_RS05885 (WP_010868222.1, 182 aa)
- PyrF, Orotidine-5'-phosphate decarboxylase (COG0284; EC 4.1.1.23): PAB_RS07080 (WP_010868434.1, 208 aa)
- Adk, Adenylate kinase (COG0563; EC 2.7.4.3): PAB_RS05940 (WP_010868233.1, 220 aa)
- PyrH, Uridylate kinase (COG0528; EC 2.7.4.22): PAB_RS03980 (WP_010867869.1, 225 aa)
- Ndk, Nucleoside diphosphate kinase (COG0105; EC 2.7.4.6): PAB_RS07205 (WP_048146967.1, 159 aa)
- PyrG, CTP synthase (UTP-ammonia lyase) (COG0504; EC 6.3.4.2): PAB_RS01880 (WP_010867477.1, 537 aa)
Not found in this genome: PyrC (COG0418)
